Purine and Pyrimidine Biosynthesis in Flavobacterium psychrophilum JIP02 86
Subsystem of EMBL GEMs Flavobacterium psychrophilum JIP02 86, a genome-scale metabolic model of Flavobacterium psychrophilum JIP02 86. It holds 22 reactions and 20 genes.
The model file names no subsystems; reactions are grouped by the subsystem or pathway that their identifiers have in BiGG, VMH, KEGG or MetaCyc, so a group may be only a fragment of its pathway.

reaction | equation | compartment | EC | gene rule | PMID
Adenylosuccinate synthase | L-Aspartate + GTP + IMP → N6-(1,2-Dicarboxyethyl)-AMP + GDP + 2 H+ + Phosphate | cytosol | 6.3.4.4 | YP_001296770.1 | -
Adenylsuccinate lyase | N6-(1,2-Dicarboxyethyl)-AMP ⇌ AMP + Fumarate | cytosol | 4.3.2.2 | YP_001296676.1 | -
Adenylosuccinate lyase | (S)-2-[5-Amino-1-(5-phospho-D-ribosyl)imidazole-4-carboxamido]succinate ⇌ 5-Amino-1-(5-Phospho-D-ribosyl)imidazole-4-carboxamide + Fumarate | cytosol | 4.3.2.2 | YP_001296676.1 | -
Phosphoribosylaminoimidazolecarboxamide formyltransferase | 10-Formyltetrahydrofolate + 5-Amino-1-(5-Phospho-D-ribosyl)imidazole-4-carboxamide ⇌ 5-Formamido-1-(5-phospho-D-ribosyl)imidazole-4-carboxamide + 5,6,7,8-Tetrahydrofolate | cytosol | 2.1.2.3 | YP_001297271.1 | -
IMP cyclohydrolase | H2O + IMP ⇌ 5-Formamido-1-(5-phospho-D-ribosyl)imidazole-4-carboxamide | cytosol | 3.5.4.10 | YP_001297271.1 | -
Phosphoribosylglycinamide formyltransferase | 10-Formyltetrahydrofolate + N1-(5-Phospho-D-ribosyl)glycinamide ⇌ N2-Formyl-N1-(5-phospho-D-ribosyl)glycinamide + H+ + 5,6,7,8-Tetrahydrofolate | cytosol | 2.1.2.2 | YP_001295135.1 or YP_001295340.1 | -
Phosphoribosylformylglycinamidine synthase | ATP + N2-Formyl-N1-(5-phospho-D-ribosyl)glycinamide + L-Glutamine + H2O → ADP + 2-(Formamido)-N1-(5-phospho-D-ribosyl)acetamidine + L-Glutamate + H+ + Phosphate | cytosol | 6.3.5.3 | YP_001295614.1 | -
Phosphoribosylaminoimidazole synthase | ATP + 2-(Formamido)-N1-(5-phospho-D-ribosyl)acetamidine → ADP + 5-amino-1-(5-phospho-D-ribosyl)imidazole + 2 H+ + Phosphate | cytosol | 6.3.3.1 | YP_001295605.1 or YP_001297327.1 | -
Aspartate carbamoyltransferase | L-Aspartate + Carbamoyl phosphate → N-Carbamoyl-L-aspartate + H+ + Phosphate | cytosol | 2.1.3.2 | YP_001296666.1 | -
Dihydroorotase | (S)-Dihydroorotate + H2O ⇌ N-Carbamoyl-L-aspartate + H+ | cytosol | 3.5.2.3 | YP_001295100.1 or YP_001295993.1 | -
CTP synthase (glutamine) | ATP + L-Glutamine + H2O + UTP → ADP + CTP + L-Glutamate + 2 H+ + Phosphate | cytosol | 6.3.4.2 | YP_001296767.1 | -
Dihydoorotic acid dehydrogenase (quinone8) | (S)-Dihydroorotate + Ubiquinone-8 → Orotate + Ubiquinol-8 | cytosol | - | YP_001296693.1 | -
Orotate phosphoribosyltransferase | Orotidine 5'-phosphate + Diphosphate ⇌ Orotate + 5-Phospho-alpha-D-ribose 1-diphosphate | cytosol | 2.4.2.10 | YP_001295583.1 | -
Glutamine phosphoribosyldiphosphate amidotransferase | L-Glutamine + H2O + 5-Phospho-alpha-D-ribose 1-diphosphate → L-Glutamate + Diphosphate + 5-Phospho-beta-D-ribosylamine | cytosol | 2.4.2.14 | YP_001295132.1 | -
Phosphoribosylglycinamide synthase | ATP + Glycine + 5-Phospho-beta-D-ribosylamine ⇌ ADP + N1-(5-Phospho-D-ribosyl)glycinamide + H+ + Phosphate | cytosol | 6.3.4.13 | YP_001297327.1 | -
GAR transformylase-T | ATP + Formate + N1-(5-Phospho-D-ribosyl)glycinamide → ADP + N2-Formyl-N1-(5-phospho-D-ribosyl)glycinamide + H+ + Phosphate | cytosol | 2.1.2.- | YP_001295340.1 | -
Dihydroorotic acid (menaquinone-8) | (S)-Dihydroorotate + Menaquinone 8 → Menaquinol 8 + Orotate | cytosol | - | YP_001296693.1 | -
IMP dehydrogenase | H2O + IMP + NAD+ → H+ + NADH + Xanthosine 5'-phosphate | cytosol | 1.1.1.205 | YP_001296691.1 | -
GMP synthase | ATP + L-Glutamine + H2O + Xanthosine 5'-phosphate → AMP + L-Glutamate + GMP + 2 H+ + Diphosphate | cytosol | 6.3.5.2 | YP_001296762.1 | -
Guanylate kinase  GMPdATP | DATP + GMP ⇌ DADP + GDP | cytosol | 2.7.4.8 | YP_001295279.1 | -
Orotidine-5'-phosphate decarboxylase | H+ + Orotidine 5'-phosphate → CO2 + UMP | cytosol | 4.1.1.23 | YP_001295461.1 | -
Phosphoribosylaminoimidazolesuccinocarboxamide synthase | 5-amino-1-(5-phospho-D-ribosyl)imidazole-4-carboxylate + L-Aspartate + ATP → (S)-2-[5-Amino-1-(5-phospho-D-ribosyl)imidazole-4-carboxamido]succinate + ADP + H+ + Phosphate | cytosol | 6.3.2.6 | YP_001295978.1 | -

Genes: YP_001296676.1, YP_001296770.1, YP_001297271.1, YP_001296666.1, YP_001296767.1, YP_001296693.1, YP_001295100.1, YP_001295993.1, YP_001295135.1, YP_001295340.1, YP_001295279.1, YP_001295132.1, YP_001296762.1, YP_001296691.1, YP_001295461.1, YP_001295583.1, YP_001297327.1, YP_001295605.1, YP_001295978.1, YP_001295614.1